Vancomycin resistance - Gloeobacter violaceus
KEGG pathway gvi01502
Organism: Gloeobacter violaceus (Prokaryotes > Bacteria > Cyanobacteriota > Gloeobacter)
Genes are placed on KEGG's reference pathway by orthology. The organism may not use every step.
Class: Human Diseases > Drug resistance: antimicrobial

Genes
gll1805: ORF_ID:gll1805 [K08641; EC 3.4.13.22]
ORF_ID:gll1924 (gll1924): probable peptidase [K08641; EC 3.4.13.22]
gll0297: ORF_ID:gll0297 [K01921; EC 6.3.2.4]
glr3818: ORF_ID:glr3818 [K01775; EC 5.1.1.1]
murF (glr2398): ORF_ID:glr2398 [K01929; EC 6.3.2.10]
gll3738: ORF_ID:gll3738 [K01000; EC 2.7.8.13]
gll1671: ORF_ID:gll1671 [K02563; EC 2.4.1.227]
ORF_ID:glr2377 (glr2377): similar to D,D-carboxypeptidase [K07260; EC 3.4.17.14]
